AGORA2 Enterococcus raffinosus ATCC 49464: Cell wall biosynthesis
Organism: Enterococcus raffinosus ATCC 49464
66 reactions and 28 genes.

1. CDP-glycerol polyglycerophosphate glycerophosphotransferase (CDPGLYCGPT)
   N-Acetyl-beta-D-mannosaminyl-1,4-N-acetyl-D- glucosaminyldiphosphoundecaprenol + 45 CDPglycerol <=> 45 CMP + 45 proton + Prenol-45n teichoic acid  (cytosol)
   Genes: unknown gene and UAK_RS13530
   MetaNetX MNXR28650

2. D-alanine-polyphosphoribitol ligase (ALAPGPL)
   45 D-alanine + 45 ATP + Prenol-45n teichoic acid => 45 AMP + 45 Water + 45 Diphosphate + Prenol-45n teichoic acid-alanine substituted  (cytosol)
   Genes: UAK_RS11990 and UAK_RS11995 and UAK_RS11985 and UAK_RS12000
   MetaNetX MNXR28649

3. Teichoic acid D-alanine substituted export (TECAAE)
   Peptidoglycan polymer (n-1 subunits) + Prenol-45n teichoic acid-alanine substituted <=> glycerol teichoic acid (n=45), linked, D-ala substituted + Undecaprenyl phosphate  (cytosol)
   Genes: (UAK_RS12040 or UAK_RS13470) and UAK_RS13465
   MetaNetX MNXR28654

4. UDP-N-acetylglucosamine:undecaprenylphosphate N-acetylglucosamine -1-phosphate transferase (ACGAMT), EC 2.7.8.33
   UDP-N-acetyl-alpha-D-glucosamine(2-) + Undecaprenyl phosphate => UMP + Undecaprenyl diphospho N-acetyl-glucosamine  (cytosol)
   Genes: UAK_RS13405
   MetaNetX MNXR81467

5. Minor teichoic acid synthesis (n=30) (TECA4S)
   Water + 30 UDP-N-acetyl-D-galactosamine(2-) + 30 UDPglucose <=> minor teichoic acid (acetylgalactosamine glucose phosphate, n=30) + 30 UDP + 30 UMP  (cytosol)
   MetaNetX MNXR84311

6. phospho-N-acetylmuramoyl-pentapeptide-transferase (gamma-glutamate) (PAPPT2), EC 2.7.8.13
   UDP-N-acetylmuramoyl-L-alanyl-gamma-D-glutamyl-L-lysyl-D-alanyl-D-alanine + Undecaprenyl phosphate => Undecaprenyl-diphospho-N-acetylmuramoyl-L-alanyl-gamma-D-glutamyl-L-lysyl-D-alanyl-D-alanine + UMP  (cytosol)
   Genes: UAK_RS13270
   MetaNetX MNXR55822

7. UDP-N-acetylglucosamine-N-acetylmuramyl-(pentapeptide)pyrophosphoryl-undecaprenol N-acetylglucosamine transferase (UAGPT2), EC 2.4.1.227
   Undecaprenyl-diphospho-N-acetylmuramoyl-L-alanyl-gamma-D-glutamyl-L-lysyl-D-alanyl-D-alanine + UDP-N-acetyl-alpha-D-glucosamine(2-) => proton + Undecaprenyl-diphospho-N-acetylmuramoyl-(N-acetylglucosamine)-L-alanyl-gamma-D-glutamyl-L-lysyl-D-alanyl-D-alanine + UDP  (cytosol)
   Genes: UAK_RS13280
   MetaNetX MNXR55984

8. glutamine synthetase (uaaGgla) (GLNSP2), EC 6.3.1.2
   ATP + Ammonium + Undecaprenyl-diphospho-N-acetylmuramoyl-(N-acetylglucosamine)-L-alanyl-gamma-D-glutamyl-L-lysyl-D-alanyl-D-alanine => ADP + proton + hydrogenphosphate + Undecaprenyl-diphospho-N-acetylmuramoyl-(N-acetylglucosamine)-L-alanyl-D-isoglutaminyl-L-lysyl-D-alanyl-D-alanine  (cytosol)
   Genes: UAK_RS05665
   MetaNetX MNXR83020

9. phospho-N-acetylmuramoyl-pentapeptide-transferase (meso-2,6-diaminopimelate) (PAPPT3), EC 2.7.8.13
   Undecaprenyl phosphate + UDP-N-acetylmuramoyl-L-alanyl-D-glutamyl-meso-2,6-diaminopimeloyl-D-alanyl-D-alanine => Undecaprenyl-diphospho-N-acetylmuramoyl-L-alanyl-D-glutamyl-meso-2,6-diaminopimeloyl-D-alanyl-D-alanine + UMP  (cytosol)
   Genes: UAK_RS13270
   MetaNetX MNXR4101

10. UDP-N-acetylglucosamine-N-acetylmuramyl-(pentapeptide)pyrophosphoryl-undecaprenol N-acetylglucosamine transferase (UAGPT3), EC 2.4.1.227
   UDP-N-acetyl-alpha-D-glucosamine(2-) + Undecaprenyl-diphospho-N-acetylmuramoyl-L-alanyl-D-glutamyl-meso-2,6-diaminopimeloyl-D-alanyl-D-alanine => proton + Undecaprenyl-diphospho-N-acetylmuramoyl-(N-acetylglucosamine)-L-ala-D-glu-meso-2,6-diaminopimeloyl-D-ala-D-ala + UDP  (cytosol)
   Genes: UAK_RS13280
   MetaNetX MNXR55985

11. glutamine synthetase (uaagmda) (GLNSP3), EC 6.3.1.2
   ATP + Ammonium + Undecaprenyl-diphospho-N-acetylmuramoyl-(N-acetylglucosamine)-L-ala-D-glu-meso-2,6-diaminopimeloyl-D-ala-D-ala => ADP + proton + hydrogenphosphate + Undecaprenyl-diphospho-N-acetylmuramoyl-(N-acetylglucosamine)-L-alanyl-D-glutaminyl-meso-2,6-diaminopimeloyl-D-alanyl-D-alanine  (cytosol)
   Genes: UAK_RS05665
   MetaNetX MNXR83021

12. Peptidoglycan subunit synthesis (PEPGLY)
   Peptidoglycan polymer (n-1 subunits) + proton + Undecaprenyl-diphospho-N-acetylmuramoyl-(N-acetylglucosamine)-L-ala-D-glu-meso-2,6-diaminopimeloyl-D-ala-D-ala => Peptidoglycan polymer (n subunits) + Carbon dioxide + Undecaprenyl diphosphate  (cytosol)
   Genes: UAK_RS17230 or UAK_RS02195 or UAK_RS07325 or UAK_RS10475
   MetaNetX MNXR67415

13. undecaprenyl-diphosphatase (UDCPDP), EC 3.6.1.27
   Water + Undecaprenyl diphosphate => proton + hydrogenphosphate + Undecaprenyl phosphate  (cytosol)
   Genes: UAK_RS07820
   MetaNetX MNXR55989

14. Teichoic acid glucose substituted export (TECAGE)
   Peptidoglycan polymer (n-1 subunits) + Prenol-45n teichoic acid-glucose substituted <=> glycerol teichoic acid (n=45), linked, glucose substituted + Undecaprenyl phosphate  (cytosol)
   Genes: (UAK_RS12040 or UAK_RS13470) and UAK_RS13465
   MetaNetX MNXR28653

15. Teichoic acid unsubstituted export (TECAUE)
   Peptidoglycan polymer (n-1 subunits) + Prenol-45n teichoic acid <=> glycerol teichoic acid (n=45), linked, unsubstituted + Undecaprenyl phosphate  (cytosol)
   Genes: UAK_RS13465 and (UAK_RS13470 or UAK_RS12040)
   MetaNetX MNXR28652

16. Polyglycerol-phosphate alpha-glucosyltransferase (PGPGT)
   Prenol-45n teichoic acid + 45 UDPglucose <=> 45 proton + Prenol-45n teichoic acid-glucose substituted + 45 UDP  (cytosol)
   Genes: UAK_RS01835
   MetaNetX MNXR80491

17. glucosamine-1-phosphate N-acetyltransferase (G1PACT), EC 2.3.1.157
   Acetyl-CoA + D-Glucosamine 1-phosphate => N-Acetyl-D-glucosamine 1-phosphate + Coenzyme A + proton  (cytosol)
   Genes: UAK_RS20035 and UAK_RS20035
   MetaNetX MNXR2417

18. glutamine synthetase (uaaAgld) (GLNSP1), EC 6.3.1.2
   ATP + Ammonium + Undecaprenyl-diphospho-N-acetylmuramoyl-(N-acetylglucosamine)-L-alanyl-D-glutamyl-L-lysyl-D-alanyl-D-alanine => ADP + proton + hydrogenphosphate + Undecaprenyl-diphospho-N-acetylmuramoyl-(N-acetylglucosamine)-L-alanyl-D-glutaminyl-L-lysyl-D-alanyl-D-alanine  (cytosol)
   Genes: UAK_RS05665
   MetaNetX MNXR83019

19. Hexadecanoyl(palmitoyl)-glycerol-3-phosphate O-acyltransferase (HDG3PACT)
   Glycerol 3-phosphate + fa6coa,Iso-C16:0 CoA Isohexadecanoyl-CoA <=> 1-hexadecanoyl-sn-glycerol 3-phosphate + Coenzyme A  (cytosol)
   Genes: UAK_RS19665 and UAK_RS06615
   MetaNetX MNXR80496

20. phosphoglucosamine mutase (PGAMT), EC 5.4.2.10
   D-Glucosamine 1-phosphate <=> D-Glucosamine 6-phosphate  (cytosol)
   Genes: UAK_RS08375
   MetaNetX MNXR4183

21. Stearoyl-glycerol-3-phosphate O-acyltransferase (SGAT)
   Glycerol 3-phosphate + Stearoyl-CoA (n-C18:0CoA) => 1-octadecanoyl-sn-glycerol 3-phosphate + Coenzyme A  (cytosol)
   Genes: UAK_RS19665 and UAK_RS06615
   MetaNetX MNXR92341

22. Tetradecanoyl-CoA(myristoyl)-glycerol-3-phosphate O-acyltransferase (TDG3PACT)
   Glycerol 3-phosphate + Tetradecanoyl-CoA (n-C14:0CoA) <=> 1-tetradecanoyl-sn-glycerol 3-phosphate + Coenzyme A  (cytosol)
   Genes: UAK_RS19665 and UAK_RS06615
   MetaNetX MNXR28660

23. DTDP-4-Dehydrorhamnose 3, 5-Epimerase (TDPDRE), EC 5.1.3.13
   dTDP-4-dehydro-6-deoxy-alpha-D-glucose(2-) => dTDP-4-dehydro-6-deoxy-L-mannose(2-)  (cytosol)
   Genes: UAK_RS13425
   MetaNetX MNXR74752

24. myristoyl-lipoteichoic acid synthesis (n=24), linked, unsubstituted (TECA1S140), EC 2.7.8.12
   24 CDPglycerol + Diglucosyl-1,2 dimyristoylglycerol <=> 24 CMP + 24 proton + Myristoyllipoteichoic acid (n=24), linked, unsubstituted  (cytosol)
   Genes: UAK_RS13530
   MetaNetX MNXR28747

25. Myristoyl-lipoteichoic acid synthesis n=24 linked glucose substituted (TECA2S140)
   Myristoyllipoteichoic acid (n=24), linked, unsubstituted + 24 UDPglucose <=> 24 proton + Myristoyllipoteichoic acid (n=24), linked, glucose substituted + 24 UDP  (cytosol)
   Genes: UAK_RS01835
   MetaNetX MNXR80535

26. Myristoyl-lipoteichoic acid synthesis n=24 unlinked D-alanine substituted (TECA3S140)
   24 D-alanine + 24 ATP + Myristoyllipoteichoic acid (n=24), linked, unsubstituted => 24 AMP + 24 Water + Myristoyllipoteichoic acid (n=24), linked, D-alanine substituted + 24 Diphosphate  (cytosol)
   Genes: UAK_RS12000
   MetaNetX MNXR94336

27. myristoyl-lipoteichoic acid synthesis (n=24), linked, N-acetylglucosamine substituted (TECA5S140), EC 2.7.8.-
   Myristoyllipoteichoic acid (n=24), linked, unsubstituted + 24 UDP-N-acetyl-alpha-D-glucosamine(2-) <=> 24 proton + Myristoyllipoteichoic acid (n=24), linked, N-acetyl-D-glucosamine + 24 UDP  (cytosol)
   Genes: UAK_RS13405
   MetaNetX MNXR67455

28. palmitoyl-lipoteichoic acid synthesis (n=24), linked, unsubstituted (TECA1S160), EC 2.7.8.12
   24 CDPglycerol + Diglucosyl-1,2 dipalmitoylglycerol <=> 24 CMP + 24 proton + Palmitoyllipoteichoic acid (n=24), linked, unsubstituted  (cytosol)
   Genes: UAK_RS13530
   MetaNetX MNXR28746

29. Palmitoyl-lipoteichoic acid synthesis n=24 linked glucose substituted (TECA2S160)
   Palmitoyllipoteichoic acid (n=24), linked, unsubstituted + 24 UDPglucose <=> 24 proton + Palmitoyllipoteichoic acid (n=24), linked, glucose substituted + 24 UDP  (cytosol)
   Genes: UAK_RS01835
   MetaNetX MNXR80534

30. Palmitoyl-lipoteichoic acid synthesis n=24 unlinked D-alanine substituted (TECA3S160)
   24 D-alanine + 24 ATP + Palmitoyllipoteichoic acid (n=24), linked, unsubstituted => 24 AMP + 24 Water + Palmitoyllipoteichoic acid (n=24), linked, D-alanine substituted + 24 Diphosphate  (cytosol)
   Genes: UAK_RS12000
   MetaNetX MNXR28773

31. palmitoyl-lipoteichoic acid synthesis (n=24), linked, N-acetylglucosamine substituted (TECA5S160), EC 2.7.8.-
   Palmitoyllipoteichoic acid (n=24), linked, unsubstituted + 24 UDP-N-acetyl-alpha-D-glucosamine(2-) <=> 24 proton + Palmitoyllipoteichoic acid (n=24), linked, N-acetyl-D-glucosamine + 24 UDP  (cytosol)
   Genes: UAK_RS13405
   MetaNetX MNXR67454

32. stearoyl-lipoteichoic acid synthesis (n=24), linked, unsubstituted (TECA1S180), EC 2.7.8.12
   24 CDPglycerol + Diglucosyl-1,2 distearoylglycerol <=> 24 CMP + 24 proton + Stearoyllipoteichoic acid (n=24), linked, unsubstituted  (cytosol)
   Genes: UAK_RS13530
   MetaNetX MNXR28748

33. Stearoyl-lipoteichoic acsd synthesis n=24 linked glucose substituted (TECA2S180)
   Stearoyllipoteichoic acid (n=24), linked, unsubstituted + 24 UDPglucose <=> 24 proton + Stearoyllipoteichoic acid (n=24), linked, glucose substituted + 24 UDP  (cytosol)
   Genes: UAK_RS01835
   MetaNetX MNXR80536

34. Stearoyl-lipoteichoic acid synthesis n=24 unlinked D-alanine substituted (TECA3S180)
   24 D-alanine + 24 ATP + Stearoyllipoteichoic acid (n=24), linked, unsubstituted => 24 AMP + 24 Water + 24 Diphosphate + Stearoyllipoteichoic acid (n=24), linked, D-alanine substituted  (cytosol)
   Genes: UAK_RS12000
   MetaNetX MNXR28775

35. stearoyl-lipoteichoic acid synthesis (n=24), linked, N-acetylglucosamine substituted (TECA5S180), EC 2.7.8.-
   Stearoyllipoteichoic acid (n=24), linked, unsubstituted + 24 UDP-N-acetyl-alpha-D-glucosamine(2-) <=> 24 proton + Stearoyllipoteichoic acid (n=24), linked, N-acetyl-D-glucosamine + 24 UDP  (cytosol)
   Genes: UAK_RS13405
   MetaNetX MNXR67456

36. anteisopentadecanoyl-lipoteichoic acid synthesis (n=24), linked, unsubstituted (TECA1SAI15), EC 2.7.8.12
   24 CDPglycerol + Diglucosyl-1,2 dianteisopentadecanoylglycerol <=> Anteisopentadecanoyllipoteichoic acid (n=24), linked, unsubstituted + 24 CMP + 24 proton  (cytosol)
   Genes: UAK_RS13530
   MetaNetX MNXR28753

37. Anteisopentadecanoyl-lipoteichoic acid synthesis n=24 linked glucose substituted (TECA2SAI15)
   Anteisopentadecanoyllipoteichoic acid (n=24), linked, unsubstituted + 24 UDPglucose <=> Anteisopentadecanoyllipoteichoic acid (n=24), linked, glucose substituted + 24 proton + 24 UDP  (cytosol)
   Genes: UAK_RS01835
   MetaNetX MNXR80541

38. Anteisopentadecanoyl-lipoteichoic acid synthesis n=24 unlinked D-alanine substituted (TECA3SAI15)
   Anteisopentadecanoyllipoteichoic acid (n=24), linked, unsubstituted + 24 D-alanine + 24 ATP => Anteisopentadecanoyllipoteichoic acid (n=24), linked, D-alanine substituted + 24 AMP + 24 Water + 24 Diphosphate  (cytosol)
   Genes: UAK_RS12000
   MetaNetX MNXR80543

39. anteisopentadecanoyl-lipoteichoic acid synthesis (n=24), linked, N-acetylglucosamine substituted (TECA5SAI15), EC 2.7.8.-
   Anteisopentadecanoyllipoteichoic acid (n=24), linked, unsubstituted + 24 UDP-N-acetyl-alpha-D-glucosamine(2-) <=> Anteisopentadecanoyllipoteichoic acid (n=24), linked, N-acetyl-D-glucosamine + 24 proton + 24 UDP  (cytosol)
   Genes: UAK_RS13405
   MetaNetX MNXR67461

40. anteisoheptadecanoyl-lipoteichoic acid synthesis (n=24), linked, unsubstituted (TECA1SAI17), EC 2.7.8.12
   24 CDPglycerol + Diglucosyl-1,2 dianteisoheptadecanoylglycerol <=> Anteisoheptadecanoyllipoteichoic acid (n=24), linked, unsubstituted + 24 CMP + 24 proton  (cytosol)
   Genes: UAK_RS13530
   MetaNetX MNXR28750

41. Anteisoheptadecanoyl-lipoteichoic acid synthesis n=24 linked glucose substituted (TECA2SAI17)
   Anteisoheptadecanoyllipoteichoic acid (n=24), linked, unsubstituted + 24 UDPglucose <=> Anteisoheptadecanoyllipoteichoic acid (n=24), linked, glucose substituted + 24 proton + 24 UDP  (cytosol)
   Genes: UAK_RS01835
   MetaNetX MNXR80538

42. Anteisoheptadecanoyl-lipoteichoic acid synthesis n=24 unlinked D-alanine substituted (TECA3SAI17)
   Anteisoheptadecanoyllipoteichoic acid (n=24), linked, unsubstituted + 24 D-alanine + 24 ATP => Anteisoheptadecanoyllipoteichoic acid (n=24), linked, D-alanine substituted + 24 AMP + 24 Water + 24 Diphosphate  (cytosol)
   Genes: UAK_RS12000
   MetaNetX MNXR28777

43. anteisoheptadecanoyl-lipoteichoic acid synthesis (n=24), linked, N-acetylglucosamine substituted (TECA5SAI17), EC 2.7.8.-
   Anteisoheptadecanoyllipoteichoic acid (n=24), linked, unsubstituted + 24 UDP-N-acetyl-alpha-D-glucosamine(2-) <=> Anteisoheptadecanoyllipoteichoic acid (n=24), linked, N-acetyl-D-glucosamine + 24 proton + 24 UDP  (cytosol)
   Genes: UAK_RS13405
   MetaNetX MNXR67458

44. isotetradecanoyl-lipoteichoic acid synthesis (n=24), linked, unsubstituted (TECA1SI14), EC 2.7.8.12
   24 CDPglycerol + Diglucosyl-1,2 diisotetradecanoylglycerol <=> 24 CMP + 24 proton + Isotetradecanoyllipoteichoic acid (n=24), linked, unsubstituted  (cytosol)
   Genes: UAK_RS13530
   MetaNetX MNXR28751

45. Isotetradecanoyl-lipoteichoic acid synthesis n=24 linked glucose substituted (TECA2SI14)
   Isotetradecanoyllipoteichoic acid (n=24), linked, unsubstituted + 24 UDPglucose <=> 24 proton + Isotetradecanoyllipoteichoic acid (n=24), linked, glucose substituted + 24 UDP  (cytosol)
   Genes: UAK_RS01835
   MetaNetX MNXR80539

46. Isotetradecanoyl-lipoteichoic acid synthesis n=24 unlinked D-alanine substituted (TECA3SI14)
   24 D-alanine + 24 ATP + Isotetradecanoyllipoteichoic acid (n=24), linked, unsubstituted => 24 AMP + 24 Water + Isotetradecanoyllipoteichoic acid (n=24), linked, D-alanine substituted + 24 Diphosphate  (cytosol)
   Genes: UAK_RS12000
   MetaNetX MNXR28778

47. isotetradecanoyl-lipoteichoic acid synthesis (n=24), linked, N-acetylglucosamine substituted (TECA5SI14), EC 2.7.8.-
   Isotetradecanoyllipoteichoic acid (n=24), linked, unsubstituted + 24 UDP-N-acetyl-alpha-D-glucosamine(2-) <=> 24 proton + Isotetradecanoyllipoteichoic acid (n=24), linked, N-acetyl-D-glucosamine + 24 UDP  (cytosol)
   Genes: UAK_RS13405
   MetaNetX MNXR67459

48. isopentadecanoyl-lipoteichoic acid synthesis (n=24), linked, unsubstituted (TECA1SI15), EC 2.7.8.12
   24 CDPglycerol + Diglucosyl-1,2 diisopentadecanoylglycerol <=> 24 CMP + 24 proton + Isopentadecanoyllipoteichoic acid (n=24), linked, unsubstituted  (cytosol)
   Genes: UAK_RS13530
   MetaNetX MNXR28752

49. Isopentadecanoyl-lipoteichoic acid synthesis n=24 linked glucose substituted (TECA2SI15)
   Isopentadecanoyllipoteichoic acid (n=24), linked, unsubstituted + 24 UDPglucose <=> 24 proton + Isopentadecanoyllipoteichoic acid (n=24), linked, glucose substituted + 24 UDP  (cytosol)
   Genes: UAK_RS01835
   MetaNetX MNXR80540

50. Isopentadecanoyl-lipoteichoic acid synthesis n=24 unlinked D-alanine substituted (TECA3SI15)
   24 D-alanine + 24 ATP + Isopentadecanoyllipoteichoic acid (n=24), linked, unsubstituted => 24 AMP + 24 Water + Isopentadecanoyllipoteichoic acid (n=24), linked, D-alanine substituted + 24 Diphosphate  (cytosol)
   Genes: UAK_RS12000
   MetaNetX MNXR28779

51. isopentadecanoyl-lipoteichoic acid synthesis (n=24), linked, N-acetylglucosamine substituted (TECA5SI15), EC 2.7.8.-
   Isopentadecanoyllipoteichoic acid (n=24), linked, unsubstituted + 24 UDP-N-acetyl-alpha-D-glucosamine(2-) <=> 24 proton + Isopentadecanoyllipoteichoic acid (n=24), linked, N-acetyl-D-glucosamine + 24 UDP  (cytosol)
   Genes: UAK_RS13405
   MetaNetX MNXR67460

52. isohexadecanoyl-lipoteichoic acid synthesis (n=24), linked, unsubstituted (TECA1SI16), EC 2.7.8.12
   24 CDPglycerol + Diglucosyl-1,2 diisohexadecanoylglycerol <=> 24 CMP + 24 proton + Isohexadecanoyllipoteichoic acid (n=24), linked, unsubstituted  (cytosol)
   Genes: UAK_RS13530
   MetaNetX MNXR28754

53. Isohexadecanoyl-lipoteichoic acid synthesis n=24 linked glucose substituted (TECA2SI16)
   Isohexadecanoyllipoteichoic acid (n=24), linked, unsubstituted + 24 UDPglucose <=> 24 proton + Isohexadecanoyllipoteichoic acid (n=24), linked, glucose substituted + 24 UDP  (cytosol)
   Genes: UAK_RS01835
   MetaNetX MNXR80542

54. Isohexadecanoyl-lipoteichoic acid synthesis n=24 unlinked D-alanine substituted (TECA3SI16)
   24 D-alanine + 24 ATP + Isohexadecanoyllipoteichoic acid (n=24), linked, unsubstituted => 24 AMP + 24 Water + Isohexadecanoyllipoteichoic acid (n=24), linked, D-alanine substituted + 24 Diphosphate  (cytosol)
   Genes: UAK_RS12000
   MetaNetX MNXR28781

55. isohexadecanoyl-lipoteichoic acid synthesis (n=24), linked, N-acetylglucosamine substituted (TECA5SI16), EC 2.7.8.-
   Isohexadecanoyllipoteichoic acid (n=24), linked, unsubstituted + 24 UDP-N-acetyl-alpha-D-glucosamine(2-) <=> 24 proton + Isohexadecanoyllipoteichoic acid (n=24), linked, N-acetyl-D-glucosamine + 24 UDP  (cytosol)
   Genes: UAK_RS13405
   MetaNetX MNXR67462

56. isoheptadecanoyl-lipoteichoic acid synthesis (n=24), linked, unsubstituted (TECA1SI17), EC 2.7.8.12
   24 CDPglycerol + Diglucosyl-1,2 diisoheptadecanoylglycerol <=> 24 CMP + 24 proton + Isoheptadecanoyllipoteichoic acid (n=24), linked, unsubstituted  (cytosol)
   Genes: UAK_RS13530
   MetaNetX MNXR28749

57. Isoheptadecanoyl-lipoteichoic acid synthesis n=24 linked glucose substituted (TECA2SI17)
   Isoheptadecanoyllipoteichoic acid (n=24), linked, unsubstituted + 24 UDPglucose <=> 24 proton + Isoheptadecanoyllipoteichoic acid (n=24), linked, glucose substituted + 24 UDP  (cytosol)
   Genes: UAK_RS01835
   MetaNetX MNXR80537

58. Isoheptadecanoyl-lipoteichoic acid synthesis n=24 unlinked D-alanine substituted (TECA3SI17)
   24 D-alanine + 24 ATP + Isoheptadecanoyllipoteichoic acid (n=24), linked, unsubstituted => 24 AMP + 24 Water + Isoheptadecanoyllipoteichoic acid (n=24), linked, D-alanine substituted + 24 Diphosphate  (cytosol)
   Genes: UAK_RS12000
   MetaNetX MNXR28776

59. isoheptadecanoyl-lipoteichoic acid synthesis (n=24), linked, N-acetylglucosamine substituted (TECA5SI17), EC 2.7.8.-
   Isoheptadecanoyllipoteichoic acid (n=24), linked, unsubstituted + 24 UDP-N-acetyl-alpha-D-glucosamine(2-) <=> 24 proton + Isoheptadecanoyllipoteichoic acid (n=24), linked, N-acetyl-D-glucosamine + 24 UDP  (cytosol)
   Genes: UAK_RS13405
   MetaNetX MNXR67457

60. UDP-N-acetylenolpyruvoylglucosamine reductase (UAPGR), EC 1.1.1.158
   proton + Nicotinamide adenine dinucleotide phosphate - reduced + UDP-N-acetyl-3-O-(1-carboxyvinyl)-D-glucosamine => Nicotinamide adenine dinucleotide phosphate + UDP-N-acetylmuramate  (cytosol)
   Genes: UAK_RS15805
   MetaNetX MNXR55988

61. UDP-N-acetylmuramoyl-L-alanine synthetase (UAMAS), EC 6.3.2.8
   L-alanine + ATP + UDP-N-acetylmuramate => ADP + proton + hydrogenphosphate + UDP-N-acetylmuramoyl-L-alanine  (cytosol)
   Genes: UAK_RS08195
   MetaNetX MNXR55986

62. UDP-N-acetylmuramoyl-L-alanyl-D-glutamate synthetase (UAMAGS), EC 6.3.2.9
   ATP + D-Glutamate + UDP-N-acetylmuramoyl-L-alanine => ADP + proton + hydrogenphosphate + UDP-N-acetylmuramoyl-L-alanyl-D-glutamate  (cytosol)
   Genes: UAK_RS13275
   MetaNetX MNXR5205

63. UDP-N-acetylmuramoyl-L-alanyl-D-glutamyl-meso-2,6-diaminopimelate synthetase (UAAGDS), EC 6.3.2.13
   meso-2,6-Diaminoheptanedioate + ATP + UDP-N-acetylmuramoyl-L-alanyl-D-glutamate => ADP + proton + hydrogenphosphate + UDP-N-acetylmuramoyl-L-alanyl-D-gamma-glutamyl-meso-2,6-diaminopimelate  (cytosol)
   MetaNetX MNXR5186

64. UDP-N-acetylmuramoyl-L-alanyl-D-glutamyl-meso-2,6-diaminopimeloyl-D-alanyl-D-alanine synthetase (UGMDDS), EC 6.3.2.15
   D-Alanyl-D-alanine + ATP + UDP-N-acetylmuramoyl-L-alanyl-D-gamma-glutamyl-meso-2,6-diaminopimelate => ADP + proton + hydrogenphosphate + UDP-N-acetylmuramoyl-L-alanyl-D-glutamyl-meso-2,6-diaminopimeloyl-D-alanyl-D-alanine  (cytosol)
   MetaNetX MNXR5251

65. Undecaprenyl diphosphate synthase (UDCPDPS), EC 2.5.1.31
   Farnesyl diphosphate + 8 Isopentenyl diphosphate => 8 Diphosphate + Undecaprenyl diphosphate  (cytosol)
   Genes: UAK_RS14020
   MetaNetX MNXR55990

66. URFGTT, EC 2.1.1.-
   2-Octaprenyl-6-methoxy-1,4-benzoquinone + S-Adenosyl-L-methionine => 2-Octaprenyl-3-methyl-6-methoxy-1,4-benzoquinone + S-Adenosyl-L-homocysteine + proton  (cytosol)
   Genes: UAK_RS02650
   MetaNetX MNXR56039

Genes: UAK_RS13405, UAK_RS11990, UAK_RS11995, UAK_RS11985, UAK_RS12000, UAK_RS13530, UAK_RS20035, UAK_RS05665, UAK_RS19665, UAK_RS06615, UAK_RS13270, UAK_RS17230, UAK_RS02195, UAK_RS07325, UAK_RS10475, UAK_RS08375, UAK_RS01835, UAK_RS13425, UAK_RS12040, UAK_RS13470, UAK_RS13465, UAK_RS13280, UAK_RS13275, UAK_RS08195, UAK_RS15805, UAK_RS07820, UAK_RS14020, UAK_RS02650